Organism: Methanothermobacter defluvii. Proteins placed by automatic annotation (unreviewed entries).

Member: dihydroneopterin aldolase (EC 4.1.2.25). Genes: mptD (C7452_0338, A0A371NEC1)
  7,8-dihydroneopterin = 6-hydroxymethyl-7,8-dihydropterin + glycolaldehyde [RHEA:10540]
Member: 2-amino-4-hydroxy-6-hydroxymethyldihydropteridine diphosphokinase (EC 2.7.6.3). Genes: mptE (C7452_1306, A0A371NCW7)
  6-hydroxymethyl-7,8-dihydropterin + ATP = (7,8-dihydropterin-6-yl)methyl diphosphate + AMP + H(+) [RHEA:11412]
Member: GTP cyclohydrolase IV (EC 3.5.4.39). Genes: mptA (C7452_0186, A0A371NE56)
  GTP + H2O = 7,8-dihydroneopterin 2',3'-cyclic phosphate + formate + diphosphate + H(+) [RHEA:25860]
Member: beta-ribofuranosylphenol 5'-phosphate synthase (EC 2.4.2.54). Genes: C7452_0550 (A0A371NEW8)
  5-phospho-alpha-D-ribose 1-diphosphate + 4-hydroxybenzoate + H(+) = 4-(beta-D-ribofuranosyl)phenol 5'-phosphate + CO2 + diphosphate [RHEA:48556]

Pathway: 5,6,7,8-tetrahydromethanopterin biosynthesis (cofactor biosynthesis) in Methanothermobacter defluvii.
